5-phospho-alpha-D-ribose 1-diphosphate biosynthesis in Microbispora bryophytorum

Class: Metabolic intermediate biosynthesis. Proteins placed by automatic annotation (unreviewed entries).

Sub-pathway: 5-phospho-alpha-D-ribose 1-diphosphate from D-ribose 5-phosphate (route I)
Step 1 of 1: ribose-phosphate diphosphokinase (EC 2.7.6.1). Genes: prs (GCM10011574_43030, A0A8H9LET9)
  D-ribose 5-phosphate + ATP = 5-phospho-alpha-D-ribose 1-diphosphate + AMP + H(+) [RHEA:15609]
